Organism: Homo sapiens

Components:
PF4 (Platelet factor 4, UniProt P02776)
ACADM (Medium-chain specific acyl-CoA dehydrogenase, mitochondrial, UniProt P11310)
ETFA (Electron transfer flavoprotein subunit alpha, mitochondrial, UniProt P13804)
ETFB (Electron transfer flavoprotein subunit beta, UniProt P38117)
NNT (NAD(P) transhydrogenase, mitochondrial, UniProt Q13423)
ETFRF1 (Electron transfer flavoprotein regulatory factor 1, UniProt Q6IPR1)
C8orf82 (UPF0598 protein C8orf82, UniProt Q6P1X6)

hu.MAP: huMAP3_12388.1
Evidence: machine learning method evidence used in automatic assertion (ECO:0008004)

Complex: Predicted complex ACADM-C8orf82-ETFA-ETFB and others
Complex Portal accession: CPX-13717